C.cajan_29871 targets
Cajanus cajan, PlantRegMap

Method: promoter scan with the factor's binding motif, no further support

Genes with the motif in their promoter (217):
C.cajan_03892 C.cajan_20517 C.cajan_17195 C.cajan_04715 C.cajan_13062 C.cajan_11851 C.cajan_35316 C.cajan_24465 C.cajan_30766 C.cajan_38433 C.cajan_11952 C.cajan_47989 C.cajan_19480 C.cajan_47472 C.cajan_08322 C.cajan_25631 C.cajan_40589 C.cajan_26795 C.cajan_11393 C.cajan_09593 C.cajan_06892 C.cajan_02484 C.cajan_09772 C.cajan_20724 C.cajan_18608
C.cajan_09837 C.cajan_25214 C.cajan_40022 C.cajan_02273 C.cajan_37279 C.cajan_07863 C.cajan_32246 C.cajan_37195 C.cajan_40287 C.cajan_36132 C.cajan_47070 C.cajan_17040 C.cajan_23128 C.cajan_04649 C.cajan_17806 C.cajan_13209 C.cajan_32346 C.cajan_20315 C.cajan_20686 C.cajan_30982 C.cajan_13760 C.cajan_41054 C.cajan_13201 C.cajan_33182 C.cajan_28714
C.cajan_25882 C.cajan_40351 C.cajan_44975 C.cajan_31388 C.cajan_47331 C.cajan_35124 C.cajan_21196 C.cajan_40474 C.cajan_01652 C.cajan_04966 C.cajan_35257 C.cajan_17604 C.cajan_15452 C.cajan_11786 C.cajan_02496 C.cajan_12300 C.cajan_34209 C.cajan_44078 C.cajan_13231 C.cajan_05616 C.cajan_37285 C.cajan_00794 C.cajan_41444 C.cajan_23346 C.cajan_43280
C.cajan_09404 C.cajan_45452 C.cajan_23435 C.cajan_10528 C.cajan_03635 C.cajan_03662 C.cajan_04207 C.cajan_28425 C.cajan_35552 C.cajan_07053 C.cajan_08929 C.cajan_11252 C.cajan_00795 C.cajan_03550 C.cajan_21691 C.cajan_11873 C.cajan_37426 C.cajan_06993 C.cajan_12352 C.cajan_15504 C.cajan_38559 C.cajan_05407 C.cajan_47004 C.cajan_36696 C.cajan_37594
C.cajan_43245 C.cajan_42216 C.cajan_24129 C.cajan_26034 C.cajan_35828 C.cajan_06115 C.cajan_11272 C.cajan_41717 C.cajan_42017 C.cajan_01907 C.cajan_21436 C.cajan_11937 C.cajan_20720 C.cajan_35593 C.cajan_23011 C.cajan_19017 C.cajan_04337 C.cajan_06799 C.cajan_29253 C.cajan_15889 C.cajan_07315 C.cajan_02221 C.cajan_37393 C.cajan_34418 C.cajan_44141
C.cajan_27340 C.cajan_07458 C.cajan_44499 C.cajan_37440 C.cajan_05888 C.cajan_23806 C.cajan_37926 C.cajan_29084 C.cajan_21362 C.cajan_34033 C.cajan_41655 C.cajan_17333 C.cajan_13119 C.cajan_14132 C.cajan_09213 C.cajan_41465 C.cajan_11313 C.cajan_37382 C.cajan_12850 C.cajan_41224 C.cajan_39696 C.cajan_00996 C.cajan_00896 C.cajan_03544 C.cajan_04278
C.cajan_34140 C.cajan_12283 C.cajan_38554 C.cajan_19140 C.cajan_17589 C.cajan_09594 C.cajan_10651 C.cajan_29639 C.cajan_37974 C.cajan_20668 C.cajan_30708 C.cajan_17056 C.cajan_48226 C.cajan_41385 C.cajan_09538 C.cajan_10869 C.cajan_23440 C.cajan_33192 C.cajan_26610 C.cajan_12223 C.cajan_13274 C.cajan_10031 C.cajan_04412 C.cajan_15139 C.cajan_40786
C.cajan_07219 C.cajan_39673 C.cajan_22939 C.cajan_29026 C.cajan_01528 C.cajan_40583 C.cajan_01566 C.cajan_39335 C.cajan_09708 C.cajan_16248 C.cajan_11938 C.cajan_05977 C.cajan_19827 C.cajan_08074 C.cajan_00190 C.cajan_13133 C.cajan_46140 C.cajan_10905 C.cajan_31775 C.cajan_45426 C.cajan_10376 C.cajan_36636 C.cajan_18609 C.cajan_12964 C.cajan_41356
C.cajan_13887 C.cajan_34205 C.cajan_12823 C.cajan_09238 C.cajan_07387 C.cajan_23475 C.cajan_24016 C.cajan_01471 C.cajan_17247 C.cajan_02069 C.cajan_45412 C.cajan_36121 C.cajan_35130 C.cajan_05840 C.cajan_13572 C.cajan_00533 C.cajan_01662
